Dimethylallyl diphosphate biosynthesis in Komagataella pastoris

Class: Isoprenoid biosynthesis. Proteins placed by automatic annotation (unreviewed entries).

Sub-pathway: dimethylallyl diphosphate from isopentenyl diphosphate
Step 1 of 1: isopentenyl-diphosphate Delta-isomerase (EC 5.3.3.2). Genes: IDI1 (ATY40_BA7503973, A0A1B2JFP7)
  isopentenyl diphosphate = dimethylallyl diphosphate [RHEA:23284]
